Gut microbiome atlas model msp_0664: Fructose and mannose metabolism
Organism: unclassified Ruminococcaceae (metagenomic species pangenome msp_0664)
8 reactions.
The model file names no subsystems; reactions are grouped by the subsystem or pathway that their identifiers have in BiGG, VMH, KEGG or MetaCyc, so a group may be only a fragment of its pathway.

reaction | equation | compartment | EC | gene rule | PMID
GDPmannose 4,6-hydro-lyase | GDP-mannose → H2O + GDP-4-dehydro-D-rhamnose | cytosol | 4.2.1.47 | - | -
alpha-D-Glucose:NADP+ 1-oxidoreductase | NADPH + D-Glucose + H+ → NADP + Sorbitol | cytosol | 1.1.1.21 | - | -
D-Mannose 6-phosphate 1,6-phosphomutase | D-mannose-6-phosphate ⇌ D-Mannose1-phosphate | cytosol | 5.4.2.8 | - | -
L-Fuculose-1-phosphate lactaldehyde-lyase | L-Fuculose1-phosphate ⇌ Glycerone-phosphate + L-Lactaldehyde | cytosol | 4.1.2.17 | - | -
D-sorbitol-6-phosphate:NAD 2-oxidoreductase | NAD + Sorbitol 6-phosphate ⇌ NADH + H+ + D-fructose-6-phosphate | cytosol | 1.1.1.140 | - | -
Protein-N(pai)-phosphohistidine:sugar N(pai)-phosphotransferase | H+ + D-Fructose + Protein N-pros-phosphohistidine → D-fructose-1-phosphate + Protein histidine | cytosol | 2.7.1.69 | - | -
ATP:D-fructose-1-phosphate 6-phosphotransferase | ATP + D-fructose-1-phosphate → ADP + D-fructose-1,6-bisphosphate | cytosol | 2.7.1.56 | - | -
D-Fructose 1-phosphate D-glyceraldehyde-3-phosphate-lyase | D-fructose-1-phosphate → Glycerone-phosphate + D-Glyceraldehyde | cytosol | 4.1.2.13 | - | -